MapMan bin: Protein modification > glycosylation > O-linked glycosylation > serine/threonine O-linked glycosylation > O-fucosyltransferase (OFT1)
Species: Avicennia marina
Database: MapMan bin assignment (PLAZA 5.0)
Identifier: 18.1.2.2.3
Parent bin: Protein modification > glycosylation > O-linked glycosylation > serine/threonine O-linked glycosylation

Genes assigned to this bin (2):
- MSTRG.14817
- MSTRG.16334
